One subsystem of AGORA2 Erysipelothrix rhusiopathiae ATCC 19414, a genome-scale metabolic model of Erysipelothrix rhusiopathiae ATCC 19414, version 2.01: 18 reactions and 4 genes.

reaction | equation | compartment | EC | gene rule | PMID
Hydrolysis of L-alanyl-L-aspartate | L-alanyl-L-aspartate + H2O <-> L-alanine + L-aspartate | cytosol | 3.4.11.23 | (HMPREF0357_RS06180 or HMPREF0357_RS07535) or HMPREF0357_RS00110 or HMPREF0357_RS01105 | -
Hydrolysis of L-alanyl-L-glutamine | L-alanyl-L-glutamine + H2O <-> L-alanine + L-glutamine | cytosol | 3.4.11.23 | (HMPREF0357_RS07535 or HMPREF0357_RS06180) or HMPREF0357_RS00110 or HMPREF0357_RS01105 | -
Hydrolysis of L-alanyl-L-glutamate | L-alanyl-L-glutamate + H2O <-> L-alanine + L-glutamate | cytosol | 3.4.11.23 | (HMPREF0357_RS06180 or HMPREF0357_RS07535) or HMPREF0357_RS00110 or HMPREF0357_RS01105 | -
Hydrolysis of L-alanylglycine | L-alanylglycine + H2O <-> L-alanine + Glycine | cytosol | 3.4.11.23 | (HMPREF0357_RS07535 or HMPREF0357_RS06180) or HMPREF0357_RS00110 or HMPREF0357_RS01105 | -
Hydrolysis of L-alanyl-L-histidine | L-alanyl-L-histidine + H2O <-> L-alanine + L-histidine | cytosol | 3.4.11.23 | (HMPREF0357_RS06180 or HMPREF0357_RS07535) or HMPREF0357_RS00110 or HMPREF0357_RS01105 | -
Hydrolysis of L-alanyl-L-leucine | L-alanyl-L-leucine + H2O <-> L-alanine + L-leucine | cytosol | 3.4.11.23 | (HMPREF0357_RS07535 or HMPREF0357_RS06180) or HMPREF0357_RS00110 or HMPREF0357_RS01105 | -
Hydrolysis of L-alanyl-L-threonine | L-alanyl-L-threonine + H2O <-> L-alanine + L-threonine | cytosol | 3.4.11.23 | (HMPREF0357_RS07535 or HMPREF0357_RS06180) or HMPREF0357_RS00110 or HMPREF0357_RS01105 | -
Hydrolysis of L-methionyl-L-alanine | H2O + L-methionyl-L-alanine <-> L-alanine + L-methionine | cytosol | 3.4.11.23 | (HMPREF0357_RS06180 or HMPREF0357_RS07535) or HMPREF0357_RS00110 or HMPREF0357_RS01105 | -
Hydrolysis of Glycyl-L-methionine | Glycyl-L-methionine + H2O <-> Glycine + L-methionine | cytosol | 3.4.11.23 | (HMPREF0357_RS06180 or HMPREF0357_RS07535) or HMPREF0357_RS00110 or HMPREF0357_RS01105 | -
Hydrolysis of Glycyl-L-asparagine | Glycyl-L-asparagine + H2O <-> L-asparagine + Glycine | cytosol | 3.4.11.23 | (HMPREF0357_RS07535 or HMPREF0357_RS06180) or HMPREF0357_RS00110 or HMPREF0357_RS01105 | -
Hydrolysis of Glycyl-L-aspartate | Glycyl-L-aspartate + H2O <-> L-aspartate + Glycine | cytosol | 3.4.11.23 | (HMPREF0357_RS06180 or HMPREF0357_RS07535) or HMPREF0357_RS00110 or HMPREF0357_RS01105 | -
Hydrolysis of Glycyl-L-glutamine | Glycyl-L-glutamine + H2O <-> L-glutamine + Glycine | cytosol | 3.4.11.23 | (HMPREF0357_RS06180 or HMPREF0357_RS07535) or HMPREF0357_RS00110 or HMPREF0357_RS01105 | -
Hydrolysis of Glycyl-L-glutamate | Glycyl-L-glutamate + H2O <-> L-glutamate + Glycine | cytosol | 3.4.11.23 | (HMPREF0357_RS06180 or HMPREF0357_RS07535) or HMPREF0357_RS00110 or HMPREF0357_RS01105 | -
Hydrolysis of Glycylleucine | Glycylleucine + H2O <-> Glycine + L-leucine | cytosol | 3.4.11.2 | (HMPREF0357_RS07535 or HMPREF0357_RS06180) or HMPREF0357_RS00110 or HMPREF0357_RS01105 | -
Hydrolysis of Glycylphenylalanine | Glycylphenylalanine + H2O <-> Glycine + L-phenylalanine | cytosol | 3.4.11.2 | (HMPREF0357_RS06180 or HMPREF0357_RS07535) or HMPREF0357_RS00110 or HMPREF0357_RS01105 | -
Hydrolysis of Prolylglycine | Glycylproline + H2O <-> Glycine + L-proline | cytosol | 3.4.13.18 | (HMPREF0357_RS07535 or HMPREF0357_RS06180) or HMPREF0357_RS00110 or HMPREF0357_RS01105 | -
Hydrolysis of Glycyl-L-tyrosine | Glycyl-L-tyrosine + H2O <-> Glycine + L-tyrosine | cytosol | 3.4.11.23 | (HMPREF0357_RS07535 or HMPREF0357_RS06180) or HMPREF0357_RS00110 or HMPREF0357_RS01105 | -
Gly-Cys aminopeptidase | Gly-Cys + H2O -> L-cysteine + Glycine | cytosol | - | (HMPREF0357_RS07535 or HMPREF0357_RS06180) or HMPREF0357_RS00110 or HMPREF0357_RS01105 | -

Genes: HMPREF0357_RS06180, HMPREF0357_RS07535, HMPREF0357_RS00110, HMPREF0357_RS01105

Subsystem: Peptide metabolism